EMBL GEMs Anaerotignum neopropionicum DSM 3847: Citric Acid Cycle
Organism: Anaerotignum neopropionicum DSM 3847
5 reactions and 3 genes.
The model file names no subsystems; reactions are grouped by the subsystem or pathway that their identifiers have in BiGG, VMH, KEGG or MetaCyc, so a group may be only a fragment of its pathway.

- Acetyl-CoA + H2O + Oxaloacetate => Citrate + CoA + H+ in the cytosol. Citrate synthase (EC 2.3.3.3), encoded by WP_066087622.1.
- Citrate <=> Isocitrate in the cytosol. Aconitase (EC 4.2.1.3), encoded by WP_066087625.1.
- Cis-Aconitate + H2O <=> Isocitrate in the cytosol. Aconitase (half-reaction B, Isocitrate hydro-lyase) (EC 4.2.1.3), encoded by WP_066087625.1.
- Citrate <=> Cis-Aconitate + H2O in the cytosol. Aconitase (half-reaction A, Citrate hydro-lyase) (EC 4.2.1.3), encoded by WP_066087625.1.
- Fumarate + H2O <=> L-Malate in the cytosol. Fumarase (EC 4.2.1.2), encoded by WP_066086329.1.